Organism: Chloroflexus aurantiacus J-10-fl. Proteins placed by automatic annotation (unreviewed entries).

Sub-pathway: AMP from IMP
Step 1 of 2: adenylosuccinate synthase (EC 6.3.4.4). Genes: purA (Caur_1941, A9WDZ7)
  IMP + L-aspartate + GTP = N(6)-(1,2-dicarboxyethyl)-AMP + GDP + phosphate + 2 H(+) [RHEA:15753]
Step 2 of 2: adenylosuccinate lyase (EC 4.3.2.2). Genes: Caur_1166 (A9WJB9)
  (2S)-2-[5-amino-1-(5-phospho-beta-D-ribosyl)imidazole-4-carboxamido]succinate = 5-amino-1-(5-phospho-beta-D-ribosyl)imidazole-4-carboxamide + fumarate [RHEA:23920]
  N(6)-(1,2-dicarboxyethyl)-AMP = fumarate + AMP [RHEA:16853]

Pathway: AMP biosynthesis via de novo pathway (purine metabolism) in Chloroflexus aurantiacus J-10-fl.
